Pyruvate metabolism in unclassified Muribaculaceae (metagenomic species pangenome msp_0888)
Subsystem of Gut microbiome atlas model msp_0888, a genome-scale metabolic model of unclassified Muribaculaceae (metagenomic species pangenome msp_0888). It holds 10 reactions.
The model file names no subsystems; reactions are grouped by the subsystem or pathway that their identifiers have in BiGG, VMH, KEGG or MetaCyc, so a group may be only a fragment of its pathway.

- NAD + L-Malate <=> NADH + CO2 + Pyruvate in the cytosol. (S)-Malate:NADP+ oxidoreductase(oxaloacetate-decarboxylating) (EC 1.1.1.38, 1.1.1.39, 1.1.1.40, 4.1.1.3), no gene assigned.
- H2O + ATP + Pyruvate => Phosphate + AMP + Phosphoenolpyruvate + H+ in the cytosol. ATP:pyruvate,water phosphotransferase (EC 2.7.9.2), no gene assigned.
- PPi + AMP + Phosphoenolpyruvate => ATP + Phosphate + Pyruvate + H+ in the cytosol. ATP:pyruvate,orthophosphate phosphotransferase (EC 2.7.9.1), no gene assigned.
- CoA + Pyruvate => Acetyl-CoA + Formate in the cytosol. Acetyl-CoA:formate C-acetyltransferase (EC 2.3.1.54), no gene assigned.
- H2O + Acetyl-CoA => CoA + Acetate + H+ in the cytosol. Acetyl-CoA hydrolase (EC 3.1.2.1), no gene assigned.
- NADP + L-Malate <=> NADPH + CO2 + Pyruvate in the cytosol. (S)-Malate:NADP+ oxidoreductase(oxaloacetate-decarboxylating) (EC 1.1.1.38, 1.1.1.39, 1.1.1.40, 4.1.1.3), no gene assigned.
- Oxaloacetate + H+ => CO2 + Pyruvate in the cytosol. Oxaloacetate carboxy-lyase (EC 4.1.1.3), no gene assigned.
- H2O + (R)-S-Lactoylglutathione => GSH + H+ + D-Lactate in the cytosol. S-(2-Hydroxyacyl)glutathione hydrolase (EC 3.1.2.6), no gene assigned.
- (R)-S-Lactoylglutathione => GSH + 2-Oxopropanal in the cytosol. (R)-S-Lactoylglutathione methylglyoxal-lyase (isomerizing) (EC 4.4.1.5), no gene assigned.
- NADH + H+ + 2-Oxopropanal => NAD + D-Lactaldehyde in the cytosol. (R)-Lactaldehyde:NAD+ oxidoreductase (EC 1.1.1.78, 1.1.1.79, 1.1.1.21), no gene assigned.